L-lysine biosynthesis via DAP pathway in Thermodesulfobacterium commune DSM 2178

Class: Amino-acid biosynthesis. Proteins placed by automatic annotation (unreviewed entries).

Sub-pathway: (S)-tetrahydrodipicolinate from L-aspartate
Step 1 of 4: aspartate kinase (EC 2.7.2.4). Genes: HL41_05585 (A0A075WTC3)
  L-aspartate + ATP = 4-phospho-L-aspartate + ADP [RHEA:23776]
Step 2 of 4: aspartate-semialdehyde dehydrogenase (EC 1.2.1.11). Genes: asd (HL41_02690, A0A075WTS4)
  L-aspartate 4-semialdehyde + phosphate + NADP(+) = 4-phospho-L-aspartate + NADPH + H(+) [RHEA:24284]
Step 3 of 4: 4-hydroxy-tetrahydrodipicolinate synthase (EC 4.3.3.7). Genes: dapA (HL41_07980, A0A075WVV4)
  L-aspartate 4-semialdehyde + pyruvate = (2S,4S)-4-hydroxy-2,3,4,5-tetrahydrodipicolinate + H2O + H(+) [RHEA:34171]
Step 4 of 4: 4-hydroxy-tetrahydrodipicolinate reductase (EC 1.17.1.8). Genes: dapB (HL41_08170, A0A075WVX5)
  (S)-2,3,4,5-tetrahydrodipicolinate + NADP(+) + H2O = (2S,4S)-4-hydroxy-2,3,4,5-tetrahydrodipicolinate + NADPH + H(+) [RHEA:35331]
  (S)-2,3,4,5-tetrahydrodipicolinate + NAD(+) + H2O = (2S,4S)-4-hydroxy-2,3,4,5-tetrahydrodipicolinate + NADH + H(+) [RHEA:35323]

Sub-pathway: DL-2,6-diaminopimelate from LL-2,6-diaminopimelate
Step 1 of 1: diaminopimelate epimerase (EC 5.1.1.7). Genes: dapF (HL41_07975, A0A075X0U7)
  (2S,6S)-2,6-diaminopimelate = meso-2,6-diaminopimelate [RHEA:15393]

Sub-pathway: L-lysine from DL-2,6-diaminopimelate
Step 1 of 1: diaminopimelate decarboxylase (EC 4.1.1.20). Genes: lysA (HL41_00490, A0A075WXX8)
  meso-2,6-diaminopimelate + H(+) = L-lysine + CO2 [RHEA:15101]
